Regulon: augustus_masked-scaffold01894-abinit-gene-0.0 targets (part 1 of 5)
Species: Castanea mollissima
Database: PlantRegMap

Genes with the motif in their promoter (5885):
snap_masked-scaffold02182-abinit-gene-0.12, g78774, augustus_masked-scaffold03834-abinit-gene-0.0, augustus_masked-scaffold02894-abinit-gene-0.6, augustus_masked-scaffold03502-abinit-gene-0.9, maker-scaffold03873-augustus-gene-0.22, g7857, g44085, g55270, g42095, maker-scaffold03091-augustus-gene-0.21, g72024, g45266, maker-scaffold03667-snap-gene-0.16, augustus_masked-scaffold00362-abinit-gene-0.0, maker-scaffold05282-snap-gene-0.24, g26433, maker-scaffold12425-snap-gene-0.11, g39507, maker-scaffold05702-augustus-gene-0.13, g42297, g45203, maker-scaffold08760-augustus-gene-0.10, augustus_masked-scaffold38922-abinit-gene-0.1, augustus_masked-scaffold02650-abinit-gene-0.6,
maker-scaffold10521-augustus-gene-0.8, maker-scaffold11644-snap-gene-0.8, g24828, g59557, g48908, g15221, maker-scaffold12933-snap-gene-0.9, g21803, g35453, g37241, g51212, maker-scaffold04722-snap-gene-0.19, g5021, g54815, augustus_masked-scaffold03112-abinit-gene-0.0, g56619, g16018, g73538, maker-scaffold06347-snap-gene-0.21, g53692, g4742, g39262, g17476, g21733, snap_masked-scaffold02216-abinit-gene-0.14,
maker-scaffold04480-snap-gene-0.14, g50053, g11129, g26292, g21805, g42604, g30348, g33924, g45160, maker-scaffold03471-augustus-gene-0.17, maker-scaffold01220-snap-gene-0.26, g13922, g36831, g10545, maker-scaffold09858-snap-gene-0.17, augustus_masked-scaffold03504-abinit-gene-0.4, maker-scaffold00760-snap-gene-0.44, maker-scaffold02203-augustus-gene-0.25, augustus_masked-scaffold39289-abinit-gene-0.2, g70225, g54287, g1953, g14737, augustus_masked-scaffold04006-abinit-gene-0.3, g7105,
maker-scaffold00446-snap-gene-0.34, snap_masked-scaffold00820-abinit-gene-0.17, g7005, maker-scaffold06216-snap-gene-0.14, maker-scaffold02350-augustus-gene-0.22, g1737, g59790, g42349, g20124, maker-scaffold02645-augustus-gene-0.24, g31298, maker-scaffold00251-augustus-gene-0.36, g18259, g20841, g68027, augustus_masked-scaffold26455-abinit-gene-0.1, g76240, maker-scaffold02421-augustus-gene-0.13, g59279, g21526, g80080, g65951, g41746, maker-scaffold10054-snap-gene-0.9, g7479,
g61493, g65868, g43648, snap_masked-scaffold09840-abinit-gene-0.3, g47834, g56915, g18546, g69815, g40804, g62370, g13871, augustus_masked-scaffold20354-abinit-gene-0.0, augustus_masked-scaffold00018-abinit-gene-1.16, g26682, g35913, g51981, maker-scaffold01335-augustus-gene-0.51, snap_masked-scaffold06697-abinit-gene-0.8, g64741, g38089, g34873, g27494, g3384, augustus_masked-scaffold02049-abinit-gene-0.8, g47439,
augustus_masked-scaffold20199-abinit-gene-0.0, maker-scaffold00019-snap-gene-2.16, g3080, g39941, g30078, g48649, maker-scaffold05124-snap-gene-0.8, augustus_masked-scaffold08353-abinit-gene-0.0, g61383, g67325, g55305, augustus_masked-scaffold04783-abinit-gene-0.0, maker-scaffold02239-augustus-gene-0.27, snap_masked-scaffold36395-abinit-gene-0.5, augustus_masked-scaffold18224-abinit-gene-0.1, snap_masked-scaffold04212-abinit-gene-0.17, g72904, g61809, g78412, g43245, g47781, maker-scaffold07006-snap-gene-0.13, g48206, g74161, maker-scaffold08547-snap-gene-0.11,
g19117, g7213, snap_masked-scaffold06187-abinit-gene-0.7, g50161, maker-scaffold25291-snap-gene-0.1, maker-scaffold03162-snap-gene-0.26, g2943, maker-scaffold03627-augustus-gene-0.13, maker-scaffold00589-augustus-gene-0.58, g25744, g55291, maker-scaffold18347-snap-gene-0.3, g80020, g77577, g73491, g58055, maker-scaffold03210-augustus-gene-0.20, g45495, g6967, maker-scaffold01633-augustus-gene-0.20, g41722, g32479, g23460, g77196, g1866,
g24064, g63399, g27641, g15724, g44680, g10847, maker-scaffold06360-augustus-gene-0.17, g62005, g71638, g67833, maker-scaffold00557-snap-gene-1.15, g43053, g31318, augustus_masked-scaffold05406-abinit-gene-0.10, g46636, g57706, g78623, g41378, g62963, augustus_masked-scaffold22496-abinit-gene-0.0, maker-scaffold02531-augustus-gene-0.21, maker-scaffold05953-snap-gene-0.11, maker-scaffold15958-snap-gene-0.6, g6517, g28765,
g46285, g79399, augustus_masked-scaffold00053-abinit-gene-1.4, maker-scaffold02807-augustus-gene-0.6, g57789, g9998, maker-scaffold07538-snap-gene-0.18, maker-scaffold00823-augustus-gene-0.46, snap_masked-scaffold16167-abinit-gene-0.6, g33764, maker-scaffold07835-snap-gene-0.14, augustus_masked-scaffold01070-abinit-gene-0.2, g58570, g47047, augustus_masked-scaffold01622-abinit-gene-0.10, maker-scaffold00494-augustus-gene-0.37, maker-scaffold09312-snap-gene-0.15, g7706, g15282, maker-scaffold01190-snap-gene-0.33, maker-scaffold01980-augustus-gene-0.32, g45742, g35427, g78081, g8461,
maker-scaffold02132-augustus-gene-0.23, g44920, augustus_masked-scaffold03110-abinit-gene-0.2, augustus_masked-scaffold05635-abinit-gene-0.1, g45959, maker-scaffold00935-snap-gene-0.33, maker-scaffold02784-augustus-gene-0.30, g11889, augustus_masked-scaffold14910-abinit-gene-0.1, maker-scaffold18048-augustus-gene-0.3, maker-scaffold09727-augustus-gene-0.4, g47286, g35856, g16522, g17803, g22194, maker-scaffold31002-snap-gene-0.3, maker-scaffold01758-snap-gene-0.33, augustus_masked-scaffold03939-abinit-gene-0.6, g13134, maker-scaffold26864-snap-gene-0.5, maker-scaffold06646-snap-gene-0.13, g72696, g9910, g69337,
maker-scaffold02204-augustus-gene-0.34, augustus_masked-scaffold11673-abinit-gene-0.0, maker-scaffold02093-augustus-gene-0.38, augustus_masked-scaffold07373-abinit-gene-0.0, g70543, augustus_masked-scaffold03087-abinit-gene-0.3, maker-scaffold04205-augustus-gene-0.14, g33188, g67873, g64107, augustus_masked-scaffold00942-abinit-gene-0.1, snap_masked-scaffold03433-abinit-gene-0.14, g10841, maker-scaffold03017-snap-gene-0.18, g74549, g10163, g59200, maker-scaffold12678-snap-gene-0.9, g41160, maker-scaffold05595-snap-gene-0.14, augustus_masked-scaffold18289-abinit-gene-0.0, g63495, g30792, g53548, g23564,
g71676, g50320, g78211, augustus_masked-scaffold31128-abinit-gene-0.0, g30836, g78363, augustus_masked-scaffold09819-abinit-gene-0.4, maker-scaffold00361-augustus-gene-0.20, g76390, maker-scaffold00213-snap-gene-0.44, maker-scaffold01165-snap-gene-0.33, snap_masked-scaffold03248-abinit-gene-0.4, maker-scaffold12052-augustus-gene-0.5, maker-scaffold23546-snap-gene-0.4, augustus_masked-scaffold05190-abinit-gene-0.0, snap_masked-scaffold07837-abinit-gene-0.7, g29725, g61147, g60664, g62054, maker-scaffold04070-snap-gene-0.14, g67727, g12946, maker-scaffold01427-snap-gene-0.30, snap_masked-scaffold07576-abinit-gene-0.5,
g68151, g19974, g46379, g53924, g15483, g54342, maker-scaffold00726-snap-gene-0.30, g18048, g23, maker-scaffold00111-snap-gene-0.32, g72780, maker-scaffold06143-snap-gene-0.16, maker-scaffold02012-snap-gene-0.13, g9498, g59161, g44074, maker-scaffold02154-augustus-gene-0.21, g55928, g1961, maker-scaffold06455-snap-gene-0.18, g43270, g7066, g17136, maker-scaffold02037-augustus-gene-0.14, g56164,
g30979, g44933, g58387, augustus_masked-scaffold07585-abinit-gene-0.0, g58054, augustus_masked-scaffold26754-abinit-gene-0.0, maker-scaffold15504-snap-gene-0.8, g18624, g9516, maker-scaffold00120-snap-gene-0.25, g76758, g17444, g22820, maker-scaffold00357-augustus-gene-1.17, maker-scaffold02634-augustus-gene-0.20, g35365, g67360, g318, snap_masked-scaffold02395-abinit-gene-0.24, g31098, g74604, g51343, maker-scaffold03857-augustus-gene-0.21, g76249, augustus_masked-scaffold05189-abinit-gene-0.1,
g34006, augustus_masked-scaffold01293-abinit-gene-0.2, maker-scaffold01943-augustus-gene-0.30, g61975, g69664, maker-scaffold23116-augustus-gene-0.5, g1429, g20920, snap_masked-scaffold00046-abinit-gene-0.19, g68269, g61683, g25832, g9641, g51097, augustus_masked-scaffold10645-abinit-gene-0.0, augustus_masked-scaffold27167-abinit-gene-0.0, g60357, g60364, g70576, g76158, maker-scaffold02045-augustus-gene-0.25, augustus_masked-scaffold09801-abinit-gene-0.1, g80165, maker-scaffold00003-augustus-gene-3.12, g17008,
g42893, g28485, g11880, augustus_masked-scaffold15027-abinit-gene-0.0, augustus_masked-scaffold25895-abinit-gene-0.0, maker-scaffold02149-snap-gene-0.34, maker-scaffold17841-augustus-gene-0.7, augustus_masked-scaffold06041-abinit-gene-0.0, maker-scaffold09712-augustus-gene-0.11, maker-scaffold04142-snap-gene-0.16, maker-scaffold00143-augustus-gene-1.24, maker-scaffold00023-augustus-gene-1.28, maker-scaffold02340-snap-gene-0.37, g79838, augustus_masked-scaffold12808-abinit-gene-0.2, g71765, g75645, g28491, g67971, g42938, g77686, maker-scaffold02289-augustus-gene-0.26, g24103, g17100, g66172,
g13993, g62414, maker-scaffold37437-snap-gene-0.6, g16962, g53259, maker-scaffold01750-augustus-gene-0.33, maker-scaffold05271-snap-gene-0.17, augustus_masked-scaffold28698-abinit-gene-0.1, maker-scaffold00569-snap-gene-0.30, augustus_masked-scaffold01355-abinit-gene-0.8, g15879, g35661, g28743, maker-scaffold09412-snap-gene-0.15, maker-scaffold01238-augustus-gene-0.41, maker-scaffold01617-augustus-gene-0.21, augustus_masked-scaffold04907-abinit-gene-0.3, snap_masked-scaffold05046-abinit-gene-0.7, g71300, maker-scaffold06375-snap-gene-0.19, snap_masked-scaffold00222-abinit-gene-1.19, g47059, g29111, g60598, augustus_masked-scaffold25183-abinit-gene-0.0,
g54199, g77660, g40587, g16813, g14772, maker-scaffold00432-snap-gene-0.40, g9410, augustus_masked-scaffold10239-abinit-gene-0.2, augustus_masked-scaffold27047-abinit-gene-0.1, g57550, g21620, g79089, maker-scaffold00372-snap-gene-0.41, g68413, g71036, maker-scaffold00563-augustus-gene-0.17, maker-scaffold15613-snap-gene-0.6, augustus_masked-scaffold22842-abinit-gene-0.0, g71139, maker-scaffold01728-snap-gene-0.29, g45740, maker-scaffold06216-augustus-gene-0.10, g23173, maker-scaffold02932-snap-gene-0.18, g37859,
augustus_masked-scaffold03237-abinit-gene-0.3, g73494, g44082, g5466, g8819, maker-scaffold00384-snap-gene-0.36, g28412, maker-scaffold01162-augustus-gene-0.22, maker-scaffold18196-snap-gene-0.6, g25289, g6894, maker-scaffold07911-snap-gene-0.17, maker-scaffold09571-snap-gene-0.8, augustus_masked-scaffold01143-abinit-gene-0.3, g60786, maker-scaffold07251-augustus-gene-0.9, g22137, g26431, maker-scaffold19688-augustus-gene-0.3, augustus_masked-scaffold05456-abinit-gene-0.0, g66166, g48311, g47177, g54657, g68538,
g74170, snap_masked-scaffold40921-abinit-gene-0.5, g11429, g55095, augustus_masked-scaffold06178-abinit-gene-0.1, g77437, g33221, maker-scaffold00837-augustus-gene-0.50, g64493, snap_masked-scaffold36789-abinit-gene-0.1, augustus_masked-scaffold03664-abinit-gene-0.1, g22888, maker-scaffold05209-snap-gene-0.14, g36610, maker-scaffold07732-augustus-gene-0.4, g5217, augustus_masked-scaffold06936-abinit-gene-0.2, augustus_masked-scaffold20702-abinit-gene-0.0, maker-scaffold02397-snap-gene-0.28, g17137, g28683, g80269, augustus_masked-scaffold00549-abinit-gene-0.2, augustus_masked-scaffold01229-abinit-gene-0.4, snap_masked-scaffold17216-abinit-gene-0.1,
g62188, maker-scaffold06494-snap-gene-0.10, augustus_masked-scaffold00952-abinit-gene-0.5, g992, augustus_masked-scaffold22765-abinit-gene-0.0, maker-scaffold01271-snap-gene-0.47, g34017, g58621, maker-scaffold03620-augustus-gene-0.13, maker-scaffold22356-snap-gene-0.6, snap_masked-scaffold03271-abinit-gene-0.12, g80061, g32268, augustus_masked-scaffold11891-abinit-gene-0.0, g77855, augustus_masked-scaffold06982-abinit-gene-0.3, g26686, maker-scaffold08431-augustus-gene-0.9, g17767, g14521, g53505, snap_masked-scaffold04411-abinit-gene-0.9, maker-scaffold00259-snap-gene-0.40, g17004, g47410,
maker-scaffold19146-snap-gene-0.3, maker-scaffold03500-augustus-gene-0.23, snap_masked-scaffold05539-abinit-gene-0.14, maker-scaffold02895-augustus-gene-0.26, g59579, g78192, g74101, g58746, maker-scaffold40727-augustus-gene-0.2, g55685, maker-scaffold18334-snap-gene-0.5, g74571, g76511, g22348, maker-scaffold01271-snap-gene-0.51, snap_masked-scaffold36678-abinit-gene-0.4, maker-scaffold13618-snap-gene-0.4, maker-scaffold07949-snap-gene-0.12, g76792, g62294, g77472, maker-scaffold28088-augustus-gene-0.9, g51399, g48698, maker-scaffold08873-snap-gene-0.14,
g65531, snap_masked-scaffold29654-abinit-gene-0.4, g66165, maker-scaffold08547-augustus-gene-0.10, augustus_masked-scaffold02171-abinit-gene-0.4, g12343, g44904, augustus_masked-scaffold00092-abinit-gene-1.15, maker-scaffold02023-augustus-gene-0.31, g19838, augustus_masked-scaffold38062-abinit-gene-0.0, maker-scaffold04642-augustus-gene-0.10, g54253, maker-scaffold11347-augustus-gene-0.10, g26950, maker-scaffold03541-snap-gene-0.19, g53403, g72409, g44186, g70628, g79694, g67605, snap_masked-scaffold08856-abinit-gene-0.3, maker-scaffold21975-augustus-gene-0.1, snap_masked-scaffold18672-abinit-gene-0.2,
g75142, maker-scaffold06064-snap-gene-0.15, maker-scaffold08828-snap-gene-0.8, g74401, g71336, snap_masked-scaffold41034-abinit-gene-0.3, maker-scaffold14214-snap-gene-0.4, maker-scaffold20750-snap-gene-0.4, g21335, g21247, augustus_masked-scaffold06509-abinit-gene-0.4, g16538, g2090, maker-scaffold01371-snap-gene-0.37, g67663, g26514, g3028, g70904, g76557, g78632, g22986, g27992, maker-scaffold13087-augustus-gene-0.9, augustus_masked-scaffold08626-abinit-gene-0.2, g4576,
maker-scaffold01727-snap-gene-0.42, maker-scaffold16879-snap-gene-0.4, g4808, g53370, g38639, augustus_masked-scaffold00083-abinit-gene-1.5, g8106, g53389, maker-scaffold14418-snap-gene-0.5, g49325, g73303, g43039, snap_masked-scaffold36931-abinit-gene-0.3, g70044, g22322, maker-scaffold02342-snap-gene-0.23, g57165, maker-scaffold02744-snap-gene-0.22, g78243, g31577, g20862, g36274, g45300, g41950, maker-scaffold18892-augustus-gene-0.4,
g62581, g13911, maker-scaffold02342-snap-gene-0.21, g2491, augustus_masked-scaffold19405-abinit-gene-0.1, maker-scaffold01881-snap-gene-0.31, g77646, g44639, g54794, maker-scaffold27543-augustus-gene-0.2, g76662, maker-scaffold07037-snap-gene-0.9, g80224, g57261, g78226, g72559, augustus_masked-scaffold08962-abinit-gene-0.1, maker-scaffold05419-snap-gene-0.10, maker-scaffold16806-augustus-gene-0.5, g40247, maker-scaffold06069-snap-gene-0.16, g40581, g37253, snap_masked-scaffold00516-abinit-gene-0.19, g79764,
g42579, g10348, augustus_masked-scaffold03115-abinit-gene-0.4, g53799, g17288, g48077, g64246, g11708, augustus_masked-scaffold35559-abinit-gene-0.0, g60389, maker-scaffold03390-snap-gene-0.29, g27879, g12576, g16121, g75860, g19604, maker-scaffold00256-augustus-gene-0.32, maker-scaffold05339-snap-gene-0.12, augustus_masked-scaffold00073-abinit-gene-1.13, augustus_masked-scaffold34683-abinit-gene-0.0, g69466, g37608, maker-scaffold03847-snap-gene-0.24, g73254, g16760,
maker-scaffold07993-snap-gene-0.12, g78338, snap_masked-scaffold24064-abinit-gene-0.0, snap_masked-scaffold01327-abinit-gene-0.18, maker-scaffold03320-snap-gene-0.17, maker-scaffold00717-snap-gene-0.43, g6144, maker-scaffold03237-snap-gene-0.12, g21635, augustus_masked-scaffold36036-abinit-gene-0.0, g35956, maker-scaffold07945-snap-gene-0.13, maker-scaffold00077-snap-gene-1.32, augustus_masked-scaffold24702-abinit-gene-0.0, g3170, g73449, g39110, g5343, g1822, g10373, augustus_masked-scaffold00444-abinit-gene-1.1, augustus_masked-scaffold07702-abinit-gene-0.4, g16819, snap_masked-scaffold01464-abinit-gene-0.15, g6727,
g17963, g1084, maker-scaffold00386-snap-gene-0.25, snap_masked-scaffold08852-abinit-gene-0.4, maker-scaffold02557-snap-gene-0.14, maker-scaffold03775-augustus-gene-0.15, g4309, g76982, maker-scaffold02034-snap-gene-0.21, g26097, g74340, g57015, augustus_masked-scaffold02753-abinit-gene-0.0, g26899, g58164, g70784, g60109, g52983, maker-scaffold09115-augustus-gene-0.6, g12732, g64660, g2853, g33262, g2519, g24335,
g22430, g45233, g44306, g56329, maker-scaffold18014-snap-gene-0.5, g48715, g13345, maker-scaffold00640-augustus-gene-0.46, snap_masked-scaffold18730-abinit-gene-0.1, g80263, g62154, g29616, maker-scaffold09573-augustus-gene-0.10, g75661, augustus_masked-scaffold01023-abinit-gene-0.4, g37789, g23128, maker-scaffold02599-snap-gene-0.29, maker-scaffold07075-augustus-gene-0.8, augustus_masked-scaffold05822-abinit-gene-0.0, augustus_masked-scaffold05993-abinit-gene-0.1, g46072, maker-scaffold00059-augustus-gene-1.42, augustus_masked-scaffold08772-abinit-gene-0.1, maker-scaffold12104-snap-gene-0.3,
g68165, g41503, maker-scaffold04755-snap-gene-0.16, maker-scaffold00802-snap-gene-0.44, g26593, g2733, g66539, g78267, g45240, g23265, g37164, maker-scaffold00209-snap-gene-1.34, g42695, maker-scaffold04613-augustus-gene-0.16, g37677, g54790, g20523, augustus_masked-scaffold00355-abinit-gene-1.1, g68705, g37848, g7290, g59230, g54450, g5526, maker-scaffold02753-augustus-gene-0.25,
g41405, maker-scaffold00083-augustus-gene-0.28, g15278, g62962, maker-scaffold12156-augustus-gene-0.5, maker-scaffold00661-snap-gene-0.41, g62880, maker-scaffold03354-snap-gene-0.29, g53737, g76736, maker-scaffold02707-augustus-gene-0.21, g7551, g53958, maker-scaffold00145-augustus-gene-1.19, g44483, g34282, maker-scaffold04541-snap-gene-0.11, maker-scaffold01172-snap-gene-0.42, maker-scaffold03644-augustus-gene-0.20, maker-scaffold00878-augustus-gene-0.35, g78015, g75855, g61728, g56300, g47152,
g7252, augustus_masked-scaffold05393-abinit-gene-0.0, g59397, g47195, g78867, g54838, g23498, g12676, augustus_masked-scaffold08314-abinit-gene-0.2, g41653, g48887, augustus_masked-scaffold07922-abinit-gene-0.3, maker-scaffold09606-snap-gene-0.16, g12609, g61442, g53260, maker-scaffold09415-augustus-gene-0.11, g1312, maker-scaffold02890-augustus-gene-0.17, g40879, augustus_masked-scaffold01835-abinit-gene-0.4, maker-scaffold03223-snap-gene-0.19, g1591, g6924, g79248,
g24685, maker-scaffold10793-augustus-gene-0.8, snap_masked-scaffold35392-abinit-gene-0.2, g30286, g26947, g23470, augustus_masked-scaffold26996-abinit-gene-0.0, g45505, g918, g21268, maker-scaffold04391-snap-gene-0.17, maker-scaffold00335-snap-gene-1.7, maker-scaffold03031-snap-gene-0.22, g24208, g1501, maker-scaffold03644-augustus-gene-0.21, g2923, snap_masked-scaffold00298-abinit-gene-0.25, augustus_masked-scaffold01576-abinit-gene-0.12, g55173, maker-scaffold01929-augustus-gene-0.26, g14338, g55006, augustus_masked-scaffold29567-abinit-gene-0.0, g80225,
g70312, maker-scaffold11640-augustus-gene-0.5, g58396, g11614, g78341, g78583, augustus_masked-scaffold28545-abinit-gene-0.1, snap_masked-scaffold09860-abinit-gene-0.8, g53723, augustus_masked-scaffold26934-abinit-gene-0.0, augustus_masked-scaffold06509-abinit-gene-0.3, augustus_masked-scaffold06275-abinit-gene-0.1, snap_masked-scaffold22865-abinit-gene-0.2, g59998, g38002, maker-scaffold10102-snap-gene-0.8, g15715, g59170, maker-scaffold05514-augustus-gene-0.23, g42275, maker-scaffold00124-snap-gene-0.34, g76078, augustus_masked-scaffold38250-abinit-gene-0.1, maker-scaffold02536-augustus-gene-0.17, g76791,
g10300, maker-scaffold03025-augustus-gene-0.15, g69548, augustus_masked-scaffold27281-abinit-gene-0.0, g80073, g60410, g52775, maker-scaffold01155-snap-gene-0.34, maker-scaffold02874-snap-gene-0.14, g68967, g32602, augustus_masked-scaffold02412-abinit-gene-0.7, g80132, g40861, g67925, maker-scaffold03602-snap-gene-0.19, g35449, g80309, g13131, g68076, g24278, g66181, snap_masked-scaffold02185-abinit-gene-0.14, g2367, augustus_masked-scaffold02584-abinit-gene-0.6,
g19760, snap_masked-scaffold14668-abinit-gene-0.1, maker-scaffold04679-snap-gene-0.21, maker-scaffold06878-augustus-gene-0.8, g19740, g6386, g79845, g52909, g11256, g48301, maker-scaffold01950-augustus-gene-0.29, g4001, maker-scaffold05921-augustus-gene-0.11, g57511, g79571, maker-scaffold01032-snap-gene-0.32, g2122, augustus_masked-scaffold13917-abinit-gene-0.0, maker-scaffold07062-snap-gene-0.18, g67400, maker-scaffold02054-augustus-gene-0.26, maker-scaffold03579-snap-gene-0.20, g23073, g23871, g30993,
g42488, g27649, maker-scaffold25410-augustus-gene-0.3, g73974, g12269, g74200, g14527, maker-scaffold05478-augustus-gene-0.14, g21856, g70309, g71439, g16467, g23016, maker-scaffold01727-augustus-gene-0.32, g9421, g61377, augustus_masked-scaffold00214-abinit-gene-0.0, maker-scaffold01893-augustus-gene-0.33, g78268, maker-scaffold00133-augustus-gene-1.20, maker-scaffold15916-snap-gene-0.5, g64384, maker-scaffold01294-snap-gene-0.32, maker-scaffold06192-snap-gene-0.11, maker-scaffold06412-augustus-gene-0.14,
g53702, maker-scaffold00136-snap-gene-1.34, g71694, g73451, maker-scaffold00997-snap-gene-0.21, g64834, maker-scaffold18037-snap-gene-0.3, g20615, g9926, snap_masked-scaffold04630-abinit-gene-0.10, g64854, g68297, snap_masked-scaffold08839-abinit-gene-0.3, augustus_masked-scaffold05722-abinit-gene-0.0, maker-scaffold00437-augustus-gene-0.31, maker-scaffold16728-snap-gene-0.3, g55043, maker-scaffold00295-augustus-gene-0.30, maker-scaffold00653-snap-gene-0.49, g27025, maker-scaffold06432-augustus-gene-0.15, g20335, g3588, g10872, g21385,
maker-scaffold00665-augustus-gene-0.29, g18058, augustus_masked-scaffold08156-abinit-gene-0.4, g7319, g1643, maker-scaffold00239-augustus-gene-0.40, g11179, g6067, augustus_masked-scaffold22073-abinit-gene-0.1, g75731, g32413, augustus_masked-scaffold03557-abinit-gene-0.3, maker-scaffold09114-augustus-gene-0.4, g25238, maker-scaffold03113-augustus-gene-0.13, g13672, g12579, maker-scaffold04889-snap-gene-0.30, g76093, g12117, maker-scaffold00272-snap-gene-1.20, g78927, g59160, g72044, g41793,
g53777, augustus_masked-scaffold06416-abinit-gene-0.3, g74256, g28594, g23254, augustus_masked-scaffold21587-abinit-gene-0.0, g43116, g841, g60743, g68787, maker-scaffold01209-snap-gene-0.39, g72056, augustus_masked-scaffold08120-abinit-gene-0.2, g12302, g33523, g34648, g45975, g79737, augustus_masked-scaffold02094-abinit-gene-0.7, g79262, g36559, maker-scaffold03324-augustus-gene-0.18, augustus_masked-scaffold02392-abinit-gene-0.0, g51247, g70721,
maker-scaffold00955-snap-gene-0.28, g72547, augustus_masked-scaffold03365-abinit-gene-0.7, g22219, g75770, g64508, g69742, augustus_masked-scaffold00813-abinit-gene-0.13, maker-scaffold00236-augustus-gene-0.24, g11161, g54017, g61169, snap_masked-scaffold01198-abinit-gene-0.20, snap_masked-scaffold04102-abinit-gene-0.22, g59931, augustus_masked-scaffold05596-abinit-gene-0.0, maker-scaffold01049-augustus-gene-0.37, g26462, g75425, g60624, g15708, maker-scaffold00263-augustus-gene-0.31, maker-scaffold11954-snap-gene-0.10, g12491, maker-scaffold02488-snap-gene-0.35,
g78076, g36551, augustus_masked-scaffold10583-abinit-gene-0.0, snap_masked-scaffold09683-abinit-gene-0.10, g56490, g79139, g63211, g32881, snap_masked-scaffold01307-abinit-gene-0.16, maker-scaffold08528-augustus-gene-0.12, g57800, maker-scaffold16983-snap-gene-0.10, g54117, maker-scaffold05415-snap-gene-0.13, augustus_masked-scaffold10127-abinit-gene-0.0, g17266, g76686, snap_masked-scaffold07541-abinit-gene-0.10, g77526, maker-scaffold00202-snap-gene-1.22, augustus_masked-scaffold02335-abinit-gene-0.1, g53010, g29437, g69884, g76852,
g18536, g40948, maker-scaffold07281-snap-gene-0.7, g77777, g3708, g21780, g33598, g73846, g26361, augustus_masked-scaffold00491-abinit-gene-0.10, g31441, g59318, g4588, g31769, g51760, g71766, g47972, g39137, g23949, g13136, g71463, g4910, maker-scaffold04550-snap-gene-0.21, g9299, maker-scaffold00004-augustus-gene-2.31,
g39145, g27748, g54878, g34970, g24061, snap_masked-scaffold03075-abinit-gene-0.11, g9637, g61856, g45189, g53400, g18568, g26369, g43225, g7490, g45001, augustus_masked-scaffold02461-abinit-gene-0.0, g49218, g74818, g73664, g20324, maker-scaffold00363-augustus-gene-1.10, g27686, g37610, snap_masked-scaffold10688-abinit-gene-0.7, g29601,
maker-scaffold01658-augustus-gene-0.29, g10253, maker-scaffold10127-augustus-gene-0.10, g71565, maker-scaffold10805-snap-gene-0.10, augustus_masked-scaffold02110-abinit-gene-0.0, maker-scaffold13289-snap-gene-0.6, g15441, g75933, maker-scaffold10456-augustus-gene-0.12, g31993, g68118, g43618, g42276, g45982, maker-scaffold04895-augustus-gene-0.20, g14324, g64030, maker-scaffold02266-augustus-gene-0.22, maker-scaffold03260-augustus-gene-0.21, g17546, g32846, g42701, augustus_masked-scaffold03527-abinit-gene-0.2, augustus_masked-scaffold07988-abinit-gene-0.1,
g6804, g72469, g63513, g57126, g45577, g54270, g77395, g74260, g46583, g79876, g21674, maker-scaffold15608-snap-gene-0.8, g76996, g52356, maker-scaffold10644-augustus-gene-0.7, augustus_masked-scaffold35835-abinit-gene-0.1, g17565, maker-scaffold10798-snap-gene-0.0, maker-scaffold14381-snap-gene-0.9, g19392, g6217, augustus_masked-scaffold00179-abinit-gene-1.2, maker-scaffold03946-snap-gene-0.16, augustus_masked-scaffold02107-abinit-gene-0.3, augustus_masked-scaffold00178-abinit-gene-1.2,
g48582, maker-scaffold08853-snap-gene-0.5, maker-scaffold01485-augustus-gene-0.31, g48099, g8870, g52995, g58774, augustus_masked-scaffold07205-abinit-gene-0.2, g39585, maker-scaffold14789-snap-gene-0.10, snap_masked-scaffold03694-abinit-gene-0.6, g76024, g52123, maker-scaffold04154-augustus-gene-0.15, g60184, maker-scaffold16749-augustus-gene-0.4, g25608, augustus_masked-scaffold14017-abinit-gene-0.1, augustus_masked-scaffold00697-abinit-gene-0.3, g68176, g41844, g31310, g78183, maker-scaffold01375-snap-gene-0.41, maker-scaffold03491-augustus-gene-0.26,
maker-scaffold02325-snap-gene-0.31, augustus_masked-scaffold04477-abinit-gene-0.4, augustus_masked-scaffold00382-abinit-gene-1.2, snap_masked-scaffold08952-abinit-gene-0.5, g28176, g1038, maker-scaffold02159-snap-gene-0.34, maker-scaffold00745-augustus-gene-0.38, g11496, g15847, augustus_masked-scaffold00796-abinit-gene-0.3, g37595, g13465, g59547, g12994, g22943, g27967, g49895, snap_masked-scaffold00389-abinit-gene-0.13, snap_masked-scaffold01989-abinit-gene-0.13, g24492, augustus_masked-scaffold06160-abinit-gene-0.1, g28357, maker-scaffold07964-snap-gene-0.13, g11927
